Protein sumoylation in Vigna radiata var. radiata

Class: Protein modification. Proteins placed by automatic annotation (unreviewed entries).

Other members. Genes: LOC106756097 (A0A1S3TJB3), LOC106756440 (A0A1S3TKQ8), LOC106759164 (A0A1S3TV64), LOC106761110 (A0A1S3U266)
